Isopentenyl diphosphate biosynthesis via DXP pathway in Streptomyces swartbergensis

Class: Isoprenoid biosynthesis. Proteins placed by automatic annotation (unreviewed entries).

Sub-pathway: isopentenyl diphosphate from 1-deoxy-D-xylulose 5-phosphate
Step 1 of 6: 1-deoxy-D-xylulose-5-phosphate reductoisomerase (EC 1.1.1.267). Genes: dxr (CA983_22690, A0A243S0I3)
  2-C-methyl-D-erythritol 4-phosphate + NADP(+) = 1-deoxy-D-xylulose 5-phosphate + NADPH + H(+) [RHEA:13717]
Step 2 of 6: 2-C-methyl-D-erythritol 4-phosphate cytidylyltransferase (EC 2.7.7.60). Genes: ispD (CA983_25575, A0A243RZL4), ispD (CA983_20020, A0A243S1N2)
  2-C-methyl-D-erythritol 4-phosphate + CTP + H(+) = 4-CDP-2-C-methyl-D-erythritol + diphosphate [RHEA:13429]
Step 3 of 6: 4-(cytidine 5'-diphospho)-2-C-methyl-D-erythritol kinase (EC 2.7.1.148). Genes: ispE (CA983_38290, A0A243RC73)
  4-CDP-2-C-methyl-D-erythritol + ATP = 4-CDP-2-C-methyl-D-erythritol 2-phosphate + ADP + H(+) [RHEA:18437]
Step 4 of 6: 2-C-methyl-D-erythritol 2,4-cyclodiphosphate synthase (EC 4.6.1.12). Genes: ispF (CA983_20025, A0A243S2G2)
  4-CDP-2-C-methyl-D-erythritol 2-phosphate = 2-C-methyl-D-erythritol 2,4-cyclic diphosphate + CMP [RHEA:23864]
Step 5 of 6: (E)-4-hydroxy-3-methylbut-2-enyl-diphosphate synthase (flavodoxin) (EC 1.17.7.3). Genes: ispG (CA983_22680, A0A243S299), ispG (CA983_07820, A0A243S819)
  (2E)-4-hydroxy-3-methylbut-2-enyl diphosphate + oxidized [flavodoxin] + H2O + 2 H(+) = 2-C-methyl-D-erythritol 2,4-cyclic diphosphate + reduced [flavodoxin] [RHEA:43604]
Step 6 of 6: 4-hydroxy-3-methylbut-2-enyl diphosphate reductase (EC 1.17.7.4). Genes: ispH (CA983_33570, A0A243RKF0)
  isopentenyl diphosphate + 2 oxidized [2Fe-2S]-[ferredoxin] + H2O = (2E)-4-hydroxy-3-methylbut-2-enyl diphosphate + 2 reduced [2Fe-2S]-[ferredoxin] + 2 H(+) [RHEA:24488]
  dimethylallyl diphosphate + 2 oxidized [2Fe-2S]-[ferredoxin] + H2O = (2E)-4-hydroxy-3-methylbut-2-enyl diphosphate + 2 reduced [2Fe-2S]-[ferredoxin] + 2 H(+) [RHEA:24825]
